A KEGG organism pathway
Organism: Naegleria gruberi (Eukaryotes > Protists > Heterolobosea > Tetramitia)
Genes are placed on KEGG's reference pathway by orthology. The organism may not use every step.

Genes:
* NAEGRDRAFT_79832: hypothetical protein [K12200]
* NAEGRDRAFT_31862: hypothetical protein [K12197]
* NAEGRDRAFT_33601: hypothetical protein [K12197]
* NAEGRDRAFT_69244: hypothetical protein [K12194]
* NAEGRDRAFT_81519: hypothetical protein [K12194]
* AM22 (NAEGRDRAFT_78255): hypothetical protein [K15053]
* NAEGRDRAFT_44667: hypothetical protein [K12196]
* NAEGRDRAFT_52801: hypothetical protein [K12196]
* NAEGRDRAFT_82205: hypothetical protein [K12196]

The pathway described above: Virion - Hepatitis viruses - Naegleria gruberi
KEGG pathway ngr03272
Class: Genetic Information Processing > Information processing in viruses
